Organism: Rattus norvegicus (translated from human by orthology)
Evidence: text mining, prediction, high-throughput screens or automatic expansion of pathway diagrams; not curated as such by hand

Text-mined or predicted regulation:
A0A0G2JSI8 regulates transcription of [this gene product] [HTRIdb, ReMap, DoRothEA confidence D; PMID 20610535]
Transcription factors without a cited paper, each regulates transcription of [this gene product]: A0A8I5ZMQ8, Spi1 [ENCODE-distal, PAZAR, DoRothEA confidence D]; A0A8I5ZMT2, A6HID6, A6JX14, A6JXS1, Arid3a, Cdx2, Cebpb, Creb1, Cux1, Etv4, Foxo1, Gata6, Hhex, Hnf1b, Hnf4g, Jun, Jund, Nfic, Nr2f2, Nr2f6, Nr3c1, Onecut1, Otx2, Pax6, Pgr, Rela, Rxra, Sox10, Sox13, Sp1, Tcf12, Tcf7l2, Tead4, Zfp658 [ReMap, DoRothEA confidence D]; A6IHU9 [ARACNe-GTEx, ReMap, DoRothEA confidence C]; A6IXY6 [ENCODE-proximal]; A6K7B1 [ENCODE-proximal, ReMap, DoRothEA confidence D]; A6KC47, Fos, Gata2, Gata3, Hnf4a, Tal1 [PAZAR, ReMap, DoRothEA confidence B]; Egr1, Ets1, Mitf, Tfap2c, Tp53 [PAZAR, DoRothEA confidence D]; Fosl2 [JASPAR, ReMap, DoRothEA confidence C]; Foxa1 [ENCODE-proximal, PAZAR, ReMap, DoRothEA confidence B]; Foxm1 [HOCOMOCO, ReMap, DoRothEA confidence C]; Rad21, Smc3 [ENCODE-distal]

Target: Adgrg6
Identifier: A0A0G2JST1